Biotin biosynthesis in Paracandidimonas soli

Class: Cofactor biosynthesis. Proteins placed by automatic annotation (unreviewed entries).

Sub-pathway: biotin from 7,8-diaminononanoate
Step 2 of 2: biotin synthase (EC 2.8.1.6). Genes: bioB (EV686_10279, A0A4V6P2T5)
  (4R,5S)-dethiobiotin + (sulfur carrier)-SH + 2 reduced [2Fe-2S]-[ferredoxin] + 2 S-adenosyl-L-methionine = (sulfur carrier)-H + biotin + 2 5'-deoxyadenosine + 2 L-methionine + 2 oxidized [2Fe-2S]-[ferredoxin] [RHEA:22060]

Not placed at a step:
Member: malonyl-[acyl-carrier protein] O-methyltransferase (EC 2.1.1.197). Genes: bioC (EV686_101231, A0A4R3VGA1)
  malonyl-[ACP] + S-adenosyl-L-methionine = malonyl-[ACP] methyl ester + S-adenosyl-L-homocysteine [RHEA:17105]
